Spermidine biosynthesis in Commensalibacter papalotli (ex Servin-Garciduenas et al. 2014)

Class: Amine and polyamine biosynthesis. Proteins placed by automatic annotation (unreviewed entries).

Sub-pathway: spermidine from putrescine
Step 1 of 1: spermidine synthase (EC 2.5.1.16). Genes: speE (COMX_09376, W7DYC2)
  S-adenosyl 3-(methylsulfanyl)propylamine + putrescine = S-methyl-5'-thioadenosine + spermidine + H(+) [RHEA:12721]
